Protein biosynthesis > organelle machinery > mitochondrial ribosome > large ribosomal subunit proteome > component mtRPL1
Selaginella moellendorffii, MapMan bin assignment (PLAZA 5.0)

Identifier: 17.7.1.1.1
Parent bin: Protein biosynthesis > organelle machinery > mitochondrial ribosome > large ribosomal subunit proteome

Genes assigned to this bin (1):
- SMO347G0589
